A KEGG organism pathway
Organism: Methylobacterium nodulans (Prokaryotes > Bacteria > Alphaproteobacteria > Methylobacterium)
Derived from the reference map by orthology, which does not show that the pathway is active here.

Reaction sequence 1:
1. L-Aspartate => 4-Phospho-L-aspartate. ATP + L-Aspartate <=> ADP + 4-Phospho-L-aspartate (R00480, EC 2.7.2.4). Catalysed by aspartate kinase: Mnod_0110.
2. 4-Phospho-L-aspartate => L-Aspartate 4-semialdehyde. L-Aspartate 4-semialdehyde + Orthophosphate + NADP+ <=> 4-Phospho-L-aspartate + NADPH + H+ (R02291, EC 1.2.1.11). Catalysed by aspartate-semialdehyde dehydrogenase: Mnod_0238.
3. L-Aspartate 4-semialdehyde => (2S,4S)-4-Hydroxy-2,3,4,5-tetrahydrodipicolinate. L-Aspartate 4-semialdehyde + Pyruvate <=> (2S,4S)-4-Hydroxy-2,3,4,5-tetrahydrodipicolinate + H2O (R10147, EC 4.3.3.7). Catalysed by 4-hydroxy-tetrahydrodipicolinate synthase: Mnod_7578, Mnod_5643, Mnod_6692, Mnod_3972, Mnod_1463, Mnod_1484, Mnod_8494, Mnod_4989, Mnod_5022, Mnod_3930, Mnod_3957, Mnod_4039, Mnod_8129, Mnod_7712.
4. (2S,4S)-4-Hydroxy-2,3,4,5-tetrahydrodipicolinate => 2,3,4,5-Tetrahydrodipicolinate. 2,3,4,5-Tetrahydrodipicolinate + NAD+ + H2O <=> (2S,4S)-4-Hydroxy-2,3,4,5-tetrahydrodipicolinate + NADH + H+ (R04198, EC 1.17.1.8). Catalysed by 4-hydroxy-tetrahydrodipicolinate reductase: Mnod_0445. Alternatively: 2,3,4,5-Tetrahydrodipicolinate + NADP+ + H2O <=> (2S,4S)-4-Hydroxy-2,3,4,5-tetrahydrodipicolinate + NADPH + H+ (R04199, EC 1.17.1.8). Catalysed by 4-hydroxy-tetrahydrodipicolinate reductase: Mnod_0445.
5. 2,3,4,5-Tetrahydrodipicolinate => N-Succinyl-2-L-amino-6-oxoheptanedioate. Succinyl-CoA + 2,3,4,5-Tetrahydrodipicolinate + H2O <=> CoA + N-Succinyl-2-L-amino-6-oxoheptanedioate (R04365, EC 2.3.1.117). Catalysed by 2,3,4,5-tetrahydropyridine-2,6-dicarboxylate N-succinyltransferase: Mnod_1015.
6. N-Succinyl-2-L-amino-6-oxoheptanedioate <=> N-Succinyl-LL-2,6-diaminoheptanedioate. N-Succinyl-LL-2,6-diaminoheptanedioate + 2-Oxoglutarate <=> N-Succinyl-2-L-amino-6-oxoheptanedioate + L-Glutamate (R04475, EC 2.6.1.17). Catalysed by acetylornithine/N-succinyldiaminopimelate aminotransferase: Mnod_7457; N-succinyldiaminopimelate aminotransferase: Mnod_4149.
7. N-Succinyl-LL-2,6-diaminoheptanedioate => LL-2,6-Diaminoheptanedioate. N-Succinyl-LL-2,6-diaminoheptanedioate + H2O <=> Succinate + LL-2,6-Diaminoheptanedioate (R02734, EC 3.5.1.18). Catalysed by succinyl-diaminopimelate desuccinylase: Mnod_4745, Mnod_8178.
8. LL-2,6-Diaminoheptanedioate <=> meso-2,6-Diaminoheptanedioate (R02735, EC 5.1.1.7). Catalysed by diaminopimelate epimerase: Mnod_0183.
9. meso-2,6-Diaminoheptanedioate => L-Lysine. meso-2,6-Diaminoheptanedioate <=> L-Lysine + CO2 (R00451, EC 4.1.1.20). Catalysed by diaminopimelate decarboxylase: Mnod_1682.

Further reactions:
- meso-2,6-Diaminoheptanedioate => UDP-N-acetylmuramoyl-L-alanyl-gamma-D-glutamyl-meso-2,6-diaminopimelate. ATP + UDP-N-acetylmuramoyl-L-alanyl-D-glutamate + meso-2,6-Diaminoheptanedioate <=> ADP + Orthophosphate + UDP-N-acetylmuramoyl-L-alanyl-gamma-D-glutamyl-meso-2,6-diaminopimelate (R02788, EC 6.3.2.13). Catalysed by UDP-N-acetylmuramoyl-L-alanyl-D-glutamate--2,6-diaminopimelate ligase: Mnod_5468.
- UDP-N-acetylmuramoyl-L-alanyl-gamma-D-glutamyl-meso-2,6-diaminopimelate => UDP-N-acetylmuramoyl-L-alanyl-D-glutamyl-6-carboxy-L-lysyl-D-alanyl-D-alanine. ATP + UDP-N-acetylmuramoyl-L-alanyl-gamma-D-glutamyl-meso-2,6-diaminopimelate + D-Alanyl-D-alanine <=> ADP + Orthophosphate + UDP-N-acetylmuramoyl-L-alanyl-D-glutamyl-6-carboxy-L-lysyl-D-alanyl-D-alanine (R04617, EC 6.3.2.10). Catalysed by UDP-N-acetylmuramoyl-tripeptide--D-alanyl-D-alanine ligase: Mnod_5467.
- L-Homoserine <=> L-Aspartate 4-semialdehyde. L-Homoserine + NAD+ <=> L-Aspartate 4-semialdehyde + NADH + H+ (R01773, EC 1.1.1.3). Catalysed by homoserine dehydrogenase: Mnod_3264.
- L-Homoserine <=> L-Aspartate 4-semialdehyde. L-Homoserine + NADP+ <=> L-Aspartate 4-semialdehyde + NADPH + H+ (R01775, EC 1.1.1.3). Catalysed by homoserine dehydrogenase: Mnod_3264.

Name of this pathway: Lysine biosynthesis - Methylobacterium nodulans
KEGG pathway mno00300
Class: Metabolism > Amino acid metabolism

Modules complete in this genome:
- Lysine biosynthesis, succinyl-DAP pathway, aspartate => lysine (M00016)
